Organism: Sphingomonas taxi ATCC 55669, genome GCF_000764535.1 (Alphaproteobacteria); 1 of 6 orthologous groups of one pathway present.

- ZliS, Type X secretion system component, combines lysozyme-like N-acetylmuramidase GH108 and peptidoglycan hydrolase domains (COG3926): MC45_RS11010 (WP_038662997.1, 179 aa)
Not found in this genome: ChiW (COG6077), ChiX (COG6078), ChiY (COG6079), ChiZ (COG6080), LydA (COG6081)

Pathway or system: Type X secretion system.
